EMBL GEMs Desulfatitalea tepidiphila S28bF: Purine and Pyrimidine Biosynthesis
Organism: Desulfatitalea tepidiphila S28bF
25 reactions and 28 genes.
The model file names no subsystems; reactions are grouped by the subsystem or pathway that their identifiers have in BiGG, VMH, KEGG or MetaCyc, so a group may be only a fragment of its pathway.

- L-Aspartate + GTP + IMP => N6-(1,2-Dicarboxyethyl)-AMP + GDP + 2 H+ + Phosphate in the cytosol. Adenylosuccinate synthase (EC 6.3.4.4), no gene assigned.
- N6-(1,2-Dicarboxyethyl)-AMP <=> AMP + Fumarate in the cytosol. Adenylsuccinate lyase (EC 4.3.2.2), encoded by WP_054031898.1.
- (S)-2-[5-Amino-1-(5-phospho-D-ribosyl)imidazole-4-carboxamido]succinate <=> 5-Amino-1-(5-Phospho-D-ribosyl)imidazole-4-carboxamide + Fumarate in the cytosol. Adenylosuccinate lyase (EC 4.3.2.2), encoded by WP_054031898.1.
- 10-Formyltetrahydrofolate + 5-Amino-1-(5-Phospho-D-ribosyl)imidazole-4-carboxamide <=> 5-Formamido-1-(5-phospho-D-ribosyl)imidazole-4-carboxamide + 5,6,7,8-Tetrahydrofolate in the cytosol. Phosphoribosylaminoimidazolecarboxamide formyltransferase (EC 2.1.2.3), encoded by WP_054029852.1 or WP_054029853.1.
- H2O + IMP <=> 5-Formamido-1-(5-phospho-D-ribosyl)imidazole-4-carboxamide in the cytosol. IMP cyclohydrolase (EC 3.5.4.10), encoded by WP_054029852.1 or WP_054029853.1.
- 10-Formyltetrahydrofolate + N1-(5-Phospho-D-ribosyl)glycinamide <=> N2-Formyl-N1-(5-phospho-D-ribosyl)glycinamide + H+ + 5,6,7,8-Tetrahydrofolate in the cytosol. Phosphoribosylglycinamide formyltransferase (EC 2.1.2.2), encoded by WP_054029251.1.
- ATP + N2-Formyl-N1-(5-phospho-D-ribosyl)glycinamide + L-Glutamine + H2O => ADP + 2-(Formamido)-N1-(5-phospho-D-ribosyl)acetamidine + L-Glutamate + H+ + Phosphate in the cytosol. Phosphoribosylformylglycinamidine synthase (EC 6.3.5.3), encoded by WP_054032670.1 or (WP_054031563.1 and WP_054031564.1).
- ATP + 2-(Formamido)-N1-(5-phospho-D-ribosyl)acetamidine => ADP + 5-amino-1-(5-phospho-D-ribosyl)imidazole + 2 H+ + Phosphate in the cytosol. Phosphoribosylaminoimidazole synthase (EC 6.3.3.1), encoded by WP_054030288.1.
- 5-amino-1-(5-phospho-D-ribosyl)imidazole + ATP + Bicarbonate => 5-phosphoribosyl-5-carboxyaminoimidazole + ADP + H+ + Phosphate in the cytosol. Phosphoribosylaminoimidazole carboxylase (EC 6.3.4.18), encoded by WP_054031347.1.
- 5-amino-1-(5-phospho-D-ribosyl)imidazole-4-carboxylate <=> 5-phosphoribosyl-5-carboxyaminoimidazole in the cytosol. Phosphoribosylaminoimidazole carboxylase (mutase rxn) (EC 5.4.99.18), encoded by WP_054031347.1.
- (S)-Dihydroorotate + Fumarate => Orotate + Succinate in the cytosol. Fumarate dependent DHORD (EC 1.3.98.1), encoded by WP_054032329.1.
- Orotidine 5'-phosphate + Diphosphate <=> Orotate + 5-Phospho-alpha-D-ribose 1-diphosphate in the cytosol. Orotate phosphoribosyltransferase (EC 2.4.2.10), encoded by WP_054033349.1.
- L-Glutamine + H2O + 5-Phospho-alpha-D-ribose 1-diphosphate => L-Glutamate + Diphosphate + 5-Phospho-beta-D-ribosylamine in the cytosol. Glutamine phosphoribosyldiphosphate amidotransferase (EC 2.4.2.14), encoded by WP_054032291.1 or WP_054033011.1.
- ATP + Glycine + 5-Phospho-beta-D-ribosylamine <=> ADP + N1-(5-Phospho-D-ribosyl)glycinamide + H+ + Phosphate in the cytosol. Phosphoribosylglycinamide synthase (EC 6.3.4.13), encoded by WP_054032509.1.
- L-Aspartate + Carbamoyl phosphate => N-Carbamoyl-L-aspartate + H+ + Phosphate in the cytosol. Aspartate carbamoyltransferase (EC 2.1.3.2), encoded by WP_054031034.1.
- (S)-Dihydroorotate + H2O <=> N-Carbamoyl-L-aspartate + H+ in the cytosol. Dihydroorotase (EC 3.5.2.3), encoded by WP_054031035.1.
- ATP + L-Glutamine + H2O + UTP => ADP + CTP + L-Glutamate + 2 H+ + Phosphate in the cytosol. CTP synthase (glutamine) (EC 6.3.4.2), encoded by WP_054031764.1.
- (S)-Dihydroorotate + Menaquinone 8 => Menaquinol 8 + Orotate in the cytosol. Dihydroorotic acid (menaquinone-8), encoded by WP_054031540.1 and WP_083453579.1.
- (S)-Dihydroorotate + O2 => Hydrogen peroxide + Orotate in the cytosol. Dihydoorotic acid dehydrogenase  irreversible (EC 1.3.99.11), encoded by WP_054032329.1.
- H2O + IMP + NAD+ => H+ + NADH + Xanthosine 5'-phosphate in the cytosol. IMP dehydrogenase (EC 1.1.1.205), encoded by WP_054030465.1 or WP_054031971.1 or WP_054032442.1.
- ATP + Ammonium + Xanthosine 5'-phosphate => AMP + GMP + 2 H+ + Diphosphate in the cytosol. GMP synthase (EC 6.3.5.2), encoded by WP_054031355.1 or WP_054031874.1 or WP_054032321.1.
- DATP + GMP <=> DADP + GDP in the cytosol. Guanylate kinase  GMPdATP (EC 2.7.4.8), encoded by WP_054032418.1.
- ATP + L-Glutamine + H2O + Xanthosine 5'-phosphate => AMP + L-Glutamate + GMP + 2 H+ + Diphosphate in the cytosol. GMP synthase (EC 6.3.5.2), encoded by WP_054031355.1 or WP_054031874.1 or WP_054032321.1.
- H+ + Orotidine 5'-phosphate => CO2 + UMP in the cytosol. Orotidine-5'-phosphate decarboxylase (EC 4.1.1.23), encoded by WP_054029797.1.
- 5-amino-1-(5-phospho-D-ribosyl)imidazole-4-carboxylate + L-Aspartate + ATP => (S)-2-[5-Amino-1-(5-phospho-D-ribosyl)imidazole-4-carboxamido]succinate + ADP + H+ + Phosphate in the cytosol. Phosphoribosylaminoimidazolesuccinocarboxamide synthase (EC 6.3.2.6), encoded by WP_054031430.1.

Genes: WP_054031898.1, WP_054029852.1, WP_054029853.1, WP_054031347.1, WP_054031034.1, WP_054031764.1, WP_054031540.1, WP_083453579.1, WP_054032329.1, WP_054031035.1, WP_054029251.1, WP_054032418.1, WP_054032291.1, WP_054033011.1, WP_054031355.1, WP_054031874.1, WP_054032321.1, WP_054030465.1, WP_054031971.1, WP_054032442.1, WP_054029797.1, WP_054033349.1, WP_054032509.1, WP_054030288.1, WP_054031430.1, WP_054032670.1, WP_054031563.1, WP_054031564.1